Organism: Salix purpurea
Source: PlantRegMap
Method: promoter scan with the factor's binding motif, no further support

Genes with the motif in their promoter (291):
SapurV1A.0011s0130, SapurV1A.0731s0020, SapurV1A.0376s0170, SapurV1A.0039s0600, SapurV1A.0362s0130, SapurV1A.0952s0060, SapurV1A.0218s0490, SapurV1A.0662s0070, SapurV1A.0044s0260, SapurV1A.0489s0160, SapurV1A.1377s0090, SapurV1A.0058s0030, SapurV1A.0053s0650, SapurV1A.1628s0020, SapurV1A.0531s0170, SapurV1A.0025s0620, SapurV1A.0601s0230, SapurV1A.0876s0060, SapurV1A.6230s0010, SapurV1A.0218s0210, SapurV1A.1401s0020, SapurV1A.3061s0020, SapurV1A.4141s0010, SapurV1A.0063s0520, SapurV1A.0729s0240,
SapurV1A.0033s0520, SapurV1A.0083s0270, SapurV1A.0017s0020, SapurV1A.0017s0150, SapurV1A.0307s0190, SapurV1A.0425s0010, SapurV1A.0041s0740, SapurV1A.0014s1110, SapurV1A.0477s0270, SapurV1A.0896s0050, SapurV1A.0001s1240, SapurV1A.2160s0020, SapurV1A.2474s0010, SapurV1A.1427s0050, SapurV1A.1412s0010, SapurV1A.0357s0130, SapurV1A.2692s0010, SapurV1A.2464s0010, SapurV1A.1130s0060, SapurV1A.1198s0020, SapurV1A.0403s0070, SapurV1A.0857s0160, SapurV1A.0146s0220, SapurV1A.0449s0240, SapurV1A.3418s0010,
SapurV1A.0004s1310, SapurV1A.0052s0350, SapurV1A.0044s0360, SapurV1A.0364s0290, SapurV1A.0981s0050, SapurV1A.0007s0290, SapurV1A.0021s0960, SapurV1A.0924s0160, SapurV1A.0483s0090, SapurV1A.1370s0060, SapurV1A.1452s0030, SapurV1A.0736s0180, SapurV1A.0189s0070, SapurV1A.0631s0040, SapurV1A.0997s0080, SapurV1A.1043s0010, SapurV1A.3014s0020, SapurV1A.0001s2130, SapurV1A.2629s0050, SapurV1A.0017s1090, SapurV1A.2044s0020, SapurV1A.0167s0100, SapurV1A.0542s0230, SapurV1A.6246s0010, SapurV1A.0491s0110,
SapurV1A.0611s0100, SapurV1A.0095s0640, SapurV1A.2639s0010, SapurV1A.0495s0020, SapurV1A.0012s1010, SapurV1A.1086s0050, SapurV1A.0002s0400, SapurV1A.0248s0070, SapurV1A.0013s0370, SapurV1A.1305s0060, SapurV1A.0807s0080, SapurV1A.0024s0620, SapurV1A.0124s0260, SapurV1A.0453s0200, SapurV1A.1072s0010, SapurV1A.0762s0050, SapurV1A.1018s0040, SapurV1A.0507s0190, SapurV1A.0079s0050, SapurV1A.0134s0380, SapurV1A.0573s0010, SapurV1A.0135s0530, SapurV1A.0846s0220, SapurV1A.0024s0400, SapurV1A.0579s0180,
SapurV1A.0032s0180, SapurV1A.0121s0090, SapurV1A.0001s2780, SapurV1A.0281s0320, SapurV1A.0802s0170, SapurV1A.0014s1160, SapurV1A.0608s0120, SapurV1A.0110s0450, SapurV1A.0248s0080, SapurV1A.0456s0150, SapurV1A.0601s0030, SapurV1A.1811s0020, SapurV1A.0561s0090, SapurV1A.3204s0020, SapurV1A.2188s0020, SapurV1A.1017s0020, SapurV1A.0098s0180, SapurV1A.0887s0090, SapurV1A.0157s0150, SapurV1A.0476s0080, SapurV1A.0042s0440, SapurV1A.0205s0240, SapurV1A.1377s0100, SapurV1A.1230s0030, SapurV1A.5371s0010,
SapurV1A.0217s0160, SapurV1A.0700s0020, SapurV1A.0284s0070, SapurV1A.0659s0070, SapurV1A.0152s0300, SapurV1A.0016s1020, SapurV1A.0254s0220, SapurV1A.0233s0020, SapurV1A.0173s0160, SapurV1A.0382s0230, SapurV1A.0018s0540, SapurV1A.0026s0030, SapurV1A.0480s0020, SapurV1A.5212s0010, SapurV1A.0098s0410, SapurV1A.0107s0310, SapurV1A.1423s0010, SapurV1A.2866s0010, SapurV1A.0231s0300, SapurV1A.1427s0040, SapurV1A.1720s0040, SapurV1A.0208s0020, SapurV1A.0360s0100, SapurV1A.0005s0750, SapurV1A.2292s0060,
SapurV1A.0149s0030, SapurV1A.0245s0120, SapurV1A.1409s0010, SapurV1A.1295s0010, SapurV1A.0117s0490, SapurV1A.6400s0010, SapurV1A.0104s0320, SapurV1A.0441s0050, SapurV1A.2638s0030, SapurV1A.0374s0010, SapurV1A.2319s0020, SapurV1A.1406s0020, SapurV1A.1440s0080, SapurV1A.0640s0220, SapurV1A.0573s0250, SapurV1A.0873s0070, SapurV1A.0013s0220, SapurV1A.2247s0020, SapurV1A.0377s0040, SapurV1A.3719s0010, SapurV1A.0032s0070, SapurV1A.1105s0110, SapurV1A.0266s0420, SapurV1A.0375s0190, SapurV1A.0071s0080,
SapurV1A.0072s0680, SapurV1A.0130s0290, SapurV1A.1778s0010, SapurV1A.0917s0040, SapurV1A.0028s0570, SapurV1A.0052s0660, SapurV1A.1412s0050, SapurV1A.0702s0020, SapurV1A.0723s0070, SapurV1A.0981s0130, SapurV1A.0042s0020, SapurV1A.2140s0040, SapurV1A.1469s0030, SapurV1A.1446s0040, SapurV1A.0690s0150, SapurV1A.0293s0050, SapurV1A.0057s0070, SapurV1A.0329s0070, SapurV1A.0262s0390, SapurV1A.0896s0090, SapurV1A.0805s0080, SapurV1A.1885s0020, SapurV1A.0019s0260, SapurV1A.0202s0360, SapurV1A.0258s0300,
SapurV1A.0125s0340, SapurV1A.0545s0110, SapurV1A.0020s0730, SapurV1A.1427s0010, SapurV1A.0020s0580, SapurV1A.1919s0010, SapurV1A.0631s0110, SapurV1A.0906s0040, SapurV1A.0236s0030, SapurV1A.0367s0360, SapurV1A.0237s0300, SapurV1A.0439s0070, SapurV1A.0439s0060, SapurV1A.0033s0730, SapurV1A.0278s0040, SapurV1A.0191s0380, SapurV1A.0015s0750, SapurV1A.0267s0250, SapurV1A.0219s0170, SapurV1A.0801s0160, SapurV1A.0993s0110, SapurV1A.0244s0130, SapurV1A.0017s0460, SapurV1A.0853s0010, SapurV1A.2050s0050,
SapurV1A.0445s0160, SapurV1A.0220s0030, SapurV1A.0207s0020, SapurV1A.1648s0080, SapurV1A.0677s0030, SapurV1A.0846s0150, SapurV1A.0039s0330, SapurV1A.0347s0100, SapurV1A.2077s0030, SapurV1A.7965s0010, SapurV1A.0165s0230, SapurV1A.0222s0450, SapurV1A.1521s0020, SapurV1A.0066s0130, SapurV1A.1422s0050, SapurV1A.0001s1430, SapurV1A.0063s0430, SapurV1A.2067s0010, SapurV1A.0030s0060, SapurV1A.0084s0520, SapurV1A.1173s0040, SapurV1A.0189s0260, SapurV1A.0008s0750, SapurV1A.0258s0130, SapurV1A.0699s0160,
SapurV1A.0001s0700, SapurV1A.0028s0280, SapurV1A.1170s0010, SapurV1A.0008s1140, SapurV1A.0453s0220, SapurV1A.0681s0010, SapurV1A.0063s0510, SapurV1A.1314s0020, SapurV1A.0020s0030, SapurV1A.0602s0010, SapurV1A.1305s0030, SapurV1A.1879s0030, SapurV1A.0228s0370, SapurV1A.1428s0030, SapurV1A.0293s0200, SapurV1A.1127s0010, SapurV1A.0020s0180, SapurV1A.0886s0040, SapurV1A.0289s0240, SapurV1A.0053s0660, SapurV1A.0123s0490, SapurV1A.0433s0220, SapurV1A.2028s0060, SapurV1A.0651s0120, SapurV1A.0344s0120,
SapurV1A.0133s0110, SapurV1A.0120s0080, SapurV1A.0389s0260, SapurV1A.0050s0500, SapurV1A.0392s0060, SapurV1A.0128s0390, SapurV1A.0347s0200, SapurV1A.1150s0060, SapurV1A.1599s0010, SapurV1A.0860s0030, SapurV1A.0206s0140, SapurV1A.0009s1250, SapurV1A.0136s0300, SapurV1A.0571s0090, SapurV1A.2319s0030, SapurV1A.0151s0260

Regulon: SapurV1A.0063s0050 targets
